Organism: Neiella marina. Proteins placed by automatic annotation (unreviewed entries).

Sub-pathway: CMP-3-deoxy-D-manno-octulosonate from 3-deoxy-D-manno-octulosonate and CTP
Step 1 of 1: 3-deoxy-manno-octulosonate cytidylyltransferase (EC 2.7.7.38). Genes: kdsB (GCM10011369_19230, A0A8J2XP15)
  3-deoxy-alpha-D-manno-oct-2-ulosonate + CTP = CMP-3-deoxy-beta-D-manno-octulosonate + diphosphate [RHEA:23448]

Pathway: CMP-3-deoxy-D-manno-octulosonate biosynthesis (nucleotide-sugar biosynthesis) in Neiella marina.
